Path2Models BMID000000141663: Streptomycin biosynthesis
Organism: Cronobacter turicensis (strain DSM 18703 / LMG 23827 / z3032)
6 reactions and 8 genes.
The model assigns no subsystems; reactions are grouped by the KEGG pathway of their KEGG reaction, so a group may be only a fragment of its pathway. Arrows are two-way because the pipeline did not curate directions.

- H(+) + beta-D-glucose 6-phosphate(2-) + ADP ⇌ ATP + D-glucopyranose in the intracellular. ATP:D-glucose 6-phosphotransferase (EC 2.7.1.1, 2.7.1.2), encoded by CTU_29960.
- H2O + 1D-myo-inositol 3-phosphate(2-) ⇌ myo-inositol + phosphate in the intracellular. 1D-myo-Inositol 3-phosphate phosphohydrolase (EC 3.1.3.25), encoded by CTU_31330.
- H(+) + NADH(2-) + 2,4,6/3,5-pentahydroxycyclohexanone ⇌ myo-inositol + NAD(+) in the intracellular. myo-Inositol:NAD+ 2-oxidoreductase (EC 1.1.1.18), encoded by CTU_08980.
- H2O + dTDP-4-dehydro-6-deoxy-alpha-D-glucose ⇌ dTDP-alpha-D-glucose in the intracellular. dTDPglucose 4,6-hydro-lyase (EC 4.2.1.46), encoded by CTU_02240 or MetaCyc_GI0P_232_MONOMER.
- H(+) + diphosphate(3-) + dTDP-alpha-D-glucose ⇌ H(+) + dTTP(3-) + alpha-D-glucose 1-phosphate(2-) in the intracellular. dTTP:alpha-D-glucose-1-phosphate thymidylyltransferase (EC 2.7.7.24, 2.7.7.33), encoded by CTU_02250 or MetaCyc_GI0P_233_MONOMER.
- beta-D-glucose 6-phosphate(2-) ⇌ alpha-D-glucose 1-phosphate(2-) in the intracellular. alpha-D-Glucose 1-phosphate 1,6-phosphomutase (EC 5.4.2.2, 5.4.2.5), encoded by CTU_13060.

Genes: CTU_29960, CTU_31330, CTU_02240, MetaCyc_GI0P_232_MONOMER, CTU_02250, MetaCyc_GI0P_233_MONOMER, CTU_13060, CTU_08980